# Enzyme classification > EC_1 oxidoreductases > EC_1.10 oxidoreductase acting on diphenol or related substance as donor

Organism: Vaccinium macrocarpon
Source: MapMan bin assignment (PLAZA 5.0)

Genes assigned to this bin (60):
- vmacro01474
- vmacro01517
- vmacro01518
- vmacro01520
- vmacro01521
- vmacro01522
- vmacro01525
- vmacro01526
- vmacro01528
- vmacro01529
- vmacro01530
- vmacro01531
- vmacro02305
- vmacro02821
- vmacro02919
- vmacro02920
- vmacro03042
- vmacro04284
- vmacro04389
- vmacro05301
- vmacro06706
- vmacro06790
- vmacro06942
- vmacro07193
- vmacro07581
- vmacro09902
- vmacro09996
- vmacro09997
- vmacro10636
- vmacro10637
- vmacro11292
- vmacro12196
- vmacro12340
- vmacro12940
- vmacro12941
- vmacro12942
- vmacro12943
- vmacro13586
- vmacro14107
- vmacro14229
- vmacro14622
- vmacro15794
- vmacro16012
- vmacro16784
- vmacro16785
- vmacro17916
- vmacro20030
- vmacro20168
- vmacro20173
- vmacro20210
- vmacro20211
- vmacro20212
- vmacro20213
- vmacro20214
- vmacro20215
- vmacro20217
- vmacro20218
- vmacro20219
- vmacro21207
- vmacro21839

Identifier: 50.1.10
Parent bin: Enzyme classification > EC_1 oxidoreductases
